A KEGG organism pathway
Organism: Phyllopteryx taeniolatus (common seadragon) (Eukaryotes > Animals > Fishes > other Teleostei)
Derived from the reference map by orthology, which does not show that the pathway is active here.

## Interactions and regulation (reference wiring, genes placed by orthology)
* Key: -> activation, -| inhibition, => induced expression, =| repressed expression, --- binding, -+- dissociation, ..> indirect effect, -/- lost interaction, ... state change.
* hgs --- tsg101a
* ppiab/133475688 [PPIA] --- tnpo3
* tnpo3 --- cpsf6/133470735 [CPSF6_7]
* cpsf6/133470735 [CPSF6_7] --- tnpo3
* tnpo3 --- ppiab/133475688 [PPIA]
* ran --- xpo1b
* aff4 --- cdk9; ccnt1/ccnt2b/133486491 [CCNT]; ell group (ell, ell2, 133474235 [ELL], 133477919 [ELL], 133488088 [ELL]); mllt3/mllt1a
* cdk9 phosphorylates nelfa group (nelfa, nelfb, nelfcd, nelfe) and supt4h1/supt5h

## Genes
* furina (133474415): furin (paired basic amino acid cleaving enzyme) a isoform X1 [K01349; EC 3.4.21.75]
* furinb (133477763): furin (paired basic amino acid cleaving enzyme) b isoform X1 [K01349; EC 3.4.21.75]
* cdk9 (133465029): cyclin-dependent kinase 9 [K02211; EC 2.7.11.22, 2.7.11.23]
* ppiab (133465059): peptidylprolyl isomerase Ab (cyclophilin A) [K03767; EC 5.2.1.8]
* 133475688: peptidyl-prolyl cis-trans isomerase-like [K03767; EC 5.2.1.8]
* 133479242: C-C chemokine receptor type 1 [K04180]
* 133487079: C-X-C chemokine receptor type 4-like [K04189]
* 133489284: C-X-C chemokine receptor type 4-like isoform X1 [K04189]
* ep300b (133465736): histone acetyltransferase p300 isoform X1 [K04498; EC 2.3.1.48]
* crebbpb (133466127): CREB binding protein b isoform X1 [K04498; EC 2.3.1.48]
* ep300a (133469118): histone acetyltransferase p300 isoform X1 [K04498; EC 2.3.1.48]
* crebbpa (133476285): CREB-binding protein isoform X1 [K04498; EC 2.3.1.48]
* kat2a (133465542): histone acetyltransferase KAT2A [K06062; EC 2.3.1.48]
* kat2b (133471028): histone acetyltransferase KAT2B [K06062; EC 2.3.1.48]
* cd4-1 (133480137): T-cell surface glycoprotein CD4 [K06454]
* ran (133484480): GTP-binding nuclear protein Ran [K07936]
* pin1 (133476650): peptidyl-prolyl cis-trans isomerase NIMA-interacting 1 [K09578; EC 5.2.1.8]
* map1b (133465299): LOW QUALITY PROTEIN: microtubule-associated protein 1B [K10429]
* map1aa (133473273): microtubule-associated protein 1A [K10429]
* map1ab (133477949): microtubule-associated protein 1A [K10429]
* map1sa (133480466): electromotor neuron-associated protein 1 isoform X1 [K10429]
* 133488105: microtubule-associated protein 1B-like [K10429]
* 133465181: SWI/SNF-related matrix-associated actin-dependent regulator of chromatin subfamily B member 1-like [K11648]
* smarcb1a (133475786): SWI/SNF-related matrix-associated actin-dependent regulator of chromatin subfamily B member 1-A [K11648]
* ranbp2 (133486348): E3 SUMO-protein ligase RanBP2 isoform X1 [K12172; EC 2.3.2.-]
* hgs (133466131): hepatocyte growth factor-regulated tyrosine kinase substrate isoform X1 [K12182]
* tsg101a (133477788): tumor susceptibility 101a [K12183]
* 133474621: charged multivesicular body protein 4b-like isoform X1 [K12194]
* 133483935: charged multivesicular body protein 4b-like isoform X1 [K12194]
* 133466627: charged multivesicular body protein 6-like [K12195]
* chmp6b (133468954): charged multivesicular body protein 6 isoform X1 [K12195]
* vps4a (133477810): vacuolar protein sorting-associated protein 4A isoform X1 [K12196]
* 133480923: vacuolar protein sorting-associated protein 4B-like [K12196]
* vps4b (133488466): vacuolar protein sorting-associated protein 4B isoform X1 [K12196]
* pdcd6ip (133471104): programmed cell death 6-interacting protein isoform X1 [K12200]
* xpo1b (133485376): exportin-1 [K14290]
* nup153 (133470655): nuclear pore complex protein Nup153 [K14296]
* 133470735: cleavage and polyadenylation specificity factor subunit 6/7 [K14398]
* cpsf6 (133471945): cleavage and polyadenylation specificity factor subunit 6/7 [K14398]
* supt4h1 (133466847): transcription elongation factor SPT4 [K15171]
* supt5h (133482438): transcription elongation factor SPT5 [K15172]
* nelfa (133472506): negative elongation factor A [K15179]
* nelfb (133473429): negative elongation factor B isoform X1 [K15180]
* nelfcd (133484113): negative elongation factor C/D isoform X1 [K15181]
* nelfe (133470628): negative elongation factor E [K15182]
* 133474235: RNA polymerase II elongation factor ELL2-like isoform X1 [K15183]
* 133477919: RNA polymerase II elongation factor ELL2 isoform X1 [K15183]
* ell (133481376): RNA polymerase II elongation factor ELL isoform X1 [K15183]
* ell2 (133483111): RNA polymerase II elongation factor ELL2 isoform X1 [K15183]
* 133488088: RNA polymerase II elongation factor ELL-like isoform X1 [K15183]
* aff4 (133467282): AF4/FMR2 family member 4 isoform X1 [K15185]
* mllt3 (133472625): protein AF-9 isoform X1 [K15187]
* mllt1a (133481028): protein ENL isoform X1 [K15187]
* ccnt1 (133477228): cyclin-T1 [K15188]
* 133486491: cyclin-T2-like [K15188]
* ccnt2b (133488898): cyclin-T2b isoform X1 [K15188]
* tnpo3 (133472171): transportin-3 [K15436]
* 133472294: protein bicaudal D homolog 1-like isoform X1 [K18739]
* zgc:162200 (133477000): protein bicaudal D homolog 2 isoform X1 [K18739]
* bicd1a (133478252): protein bicaudal D homolog 1 isoform X1 [K18739]
* bicd2b (133483442): protein bicaudal D homolog 2 isoform X1 [K18739]
* 133487502: protein bicaudal D homolog 2-like [K18739]
* samhd1a (133465539): deoxynucleoside triphosphate triphosphohydrolase SAMHD1 [K22544; EC 3.1.5.-]
* psip1a (133476863): PC4 and SFRS1-interacting protein [K25057]
* serinc5 (133475352): serine incorporator 5 [K25655]
* serinc3 (133483593): serine incorporator 1 isoform X1 [K25661]
* fez1 (133466891): fasciculation and elongation protein zeta-1 isoform X1 [K25663]
* mdfic (133471590): MyoD family inhibitor domain-containing protein [K27688]

The pathway described above: Viral life cycle - HIV-1 - Phyllopteryx taeniolatus (common seadragon)
KEGG pathway ptao03250
Class: Genetic Information Processing > Information processing in viruses
